A KEGG organism pathway
Organism: Nitratidesulfovibrio liaohensis (Prokaryotes > Bacteria > Thermodesulfobacteriota > Nitratidesulfovibrio)
Projected from a reference pathway through KEGG orthologs, so not all of it need apply to this organism.
Only part of this genome's gene assignments is listed here.

[Reaction sequence 1 (genes listed for only part of it)]
Step 1: Oxaloacetate + Acetyl-CoA <=> Citrate. Citrate + CoA <=> Acetyl-CoA + H2O + Oxaloacetate (R00351, EC 2.3.3.3). Catalysed by citrate (Re)-synthase: KPS_001834.
Step 2: Citrate <=> Isocitrate. Reaction R01325 then R01900 or R01324.
Step 3: Isocitrate => 2-Oxoglutarate. Isocitrate + NADP+ <=> Oxalosuccinate + NADPH + H+ (R01899, EC 1.1.1.42). Catalysed by isocitrate dehydrogenase: icd (KPS_001985). Then: Oxalosuccinate <=> 2-Oxoglutarate + CO2 (R00268, EC 1.1.1.42). Catalysed by isocitrate dehydrogenase: icd. Alternatively: Isocitrate + NADP+ <=> 2-Oxoglutarate + CO2 + NADPH + H+ (R00267, EC 1.1.1.42). Catalysed by isocitrate dehydrogenase: icd.

[Reaction sequence 2 (genes listed for only part of it)]
Step 1: Acetyl-CoA + Oxaloacetate <=> Citrate. Reaction R00351 (KPS_001834), as in step 1 of reaction sequence 1.
Step 2: Citrate <=> Isocitrate. Reaction R01325 then R01900 or R01324.
Step 3: Isocitrate => 2-Oxoglutarate. Reaction R01899 (icd), as in step 3 of reaction sequence 1. Then: Reaction R00268 (icd), as in step 3 of reaction sequence 1. Alternatively: Reaction R00267 (icd), as in step 3 of reaction sequence 1.
Step 4: 2-Oxoglutarate + Enzyme N6-(lipoyl)lysine => [Dihydrolipoyllysine-residue succinyltransferase] S-succinyldihydrolipoyllysine. Reaction R00621 then R03316 or R01700.
Step 5: [Dihydrolipoyllysine-residue succinyltransferase] S-succinyldihydrolipoyllysine <=> Succinyl-CoA + Enzyme N6-(dihydrolipoyl)lysine. Reaction R02570.
Step 6: Enzyme N6-(dihydrolipoyl)lysine <=> Enzyme N6-(lipoyl)lysine. Enzyme N6-(dihydrolipoyl)lysine + NAD+ <=> Enzyme N6-(lipoyl)lysine + NADH + H+ (R07618, EC 1.8.1.4). Catalysed by dihydrolipoyl dehydrogenase: KPS_000322.
* Alternative to steps 4-5: 2-Oxoglutarate <=> Succinyl-CoA. 2 Reduced ferredoxin + Succinyl-CoA + CO2 + 2 H+ <=> 2 Oxidized ferredoxin + 2-Oxoglutarate + CoA (R01197, EC 1.2.7.11, 1.2.7.3). Catalysed by 2-oxoglutarate/2-oxoacid ferredoxin oxidoreductase subunit alpha: KPS_000223, KPS_000725, KPS_002296; 2-oxoglutarate/2-oxoacid ferredoxin oxidoreductase subunit beta: KPS_000224, KPS_000726, KPS_002297.
Step 7: Succinyl-CoA <=> Succinate. ATP + Succinate + CoA <=> ADP + Orthophosphate + Succinyl-CoA (R00405, EC 6.2.1.5). Catalysed by succinyl-CoA synthetase alpha subunit: sucD (KPS_000037).
Step 8: Succinate <=> Fumarate. Quinone + Succinate <=> Hydroquinone + Fumarate (R02164, EC 1.3.5.1). Catalysed by succinate dehydrogenase flavoprotein subunit: KPS_002863; succinate dehydrogenase iron-sulfur subunit: KPS_001396; succinate dehydrogenase iron-sulfur subunit: KPS_002864; succinate dehydrogenase subunit C: KPS_002862.
Step 9: Fumarate <=> (S)-Malate. (S)-Malate <=> Fumarate + H2O (R01082, EC 4.2.1.2). Catalysed by fumarate hydratase subunit alpha: KPS_002865; fumarate hydratase subunit beta: KPS_002866; fumarate hydratase, class II: KPS_002313.
Step 10: (S)-Malate => Oxaloacetate. Reaction R00342 or R00361.

[Further reactions]
* Pyruvate <=> Acetyl-CoA. 2 Reduced ferredoxin + Acetyl-CoA + CO2 + 2 H+ <=> 2 Oxidized ferredoxin + Pyruvate + CoA (R01196, EC 1.2.7.1, 1.2.7.11). Catalysed by 2-oxoglutarate/2-oxoacid ferredoxin oxidoreductase subunit alpha: KPS_000223, KPS_000725, KPS_002296; 2-oxoglutarate/2-oxoacid ferredoxin oxidoreductase subunit beta: KPS_000224, KPS_000726, KPS_002297; pyruvate-ferredoxin/flavodoxin oxidoreductase: nifJ (KPS_002104).
* Pyruvate => Oxaloacetate. ATP + Pyruvate + HCO3- <=> ADP + Orthophosphate + Oxaloacetate (R00344, EC 6.4.1.1). Catalysed by pyruvate carboxylase: KPS_000536.

Name of this pathway: Citrate cycle (TCA cycle) - Nitratidesulfovibrio liaohensis
KEGG pathway clih00020
Class: Metabolism > Carbohydrate metabolism

[Modules complete in this genome]
* Citrate cycle, first carbon oxidation, oxaloacetate => 2-oxoglutarate (M00010)
* Pyruvate oxidation, pyruvate => acetyl-CoA (M00307)
